DNA replication in Paenibacillus antarcticus

Class: Genetic information processing. Proteins placed by automatic annotation (unreviewed entries).

Member: ribonucleoside-diphosphate reductase (EC 1.17.4.1). Genes: PBAT_12210 (A0A168NDB6), PBAT_12215 (A0A168NDC2)
  a 2'-deoxyribonucleoside 5'-diphosphate + [thioredoxin]-disulfide + H2O = a ribonucleoside 5'-diphosphate + [thioredoxin]-dithiol [RHEA:23252]
